L-arginine biosynthesis in Anaplasma phagocytophilum str. HZ

Class: Amino-acid biosynthesis. Proteins placed by automatic annotation (unreviewed entries).

Sub-pathway: carbamoyl phosphate from bicarbonate
Step 1 of 1: carbamoyl-phosphate synthase (glutamine-hydrolyzing) (EC 6.3.5.5). Genes: carA (APH_0381, Q2GKW4)
  hydrogencarbonate + L-glutamine + 2 ATP + H2O = carbamoyl phosphate + L-glutamate + 2 ADP + phosphate + 2 H(+) [RHEA:18633]
  L-glutamine + H2O = L-glutamate + NH4(+) [RHEA:15889]
Step 1 of 1: carbamoyl-phosphate synthase (glutamine-hydrolyzing) (EC 6.3.5.5); carbamoyl-phosphate synthase (ammonia) (EC 6.3.4.16). Genes: carB (APH_0249, Q2GL85)
  hydrogencarbonate + L-glutamine + 2 ATP + H2O = carbamoyl phosphate + L-glutamate + 2 ADP + phosphate + 2 H(+) [RHEA:18633]
  hydrogencarbonate + NH4(+) + 2 ATP = carbamoyl phosphate + 2 ADP + phosphate + 2 H(+) [RHEA:18029]
